# Mycolic acid biosynthesis - Paraburkholderia tropica
KEGG pathway ptro00074
Organism: Paraburkholderia tropica (Prokaryotes > Bacteria > Betaproteobacteria > Paraburkholderia)
Derived from the reference map by orthology, which does not show that the pathway is active here.
Class: Metabolism > Lipid metabolism

Mycolic acids are alpha-alkyl, beta-hydroxy long-chain fatty acids, which are essential components of the cell walls of mycobacteria and related bacteria such as Nocardia and Rhodococcus. The structures of mycolic acids are composed of a meromycolic chain and an alpha-branch. Functional groups and carbon chain lengths vary depending on the genus, species and strain levels of bacteria. Corynebacteria also synthesize mycolic acids, called corynomycolic acids, which are shorter and less modified than mycobacterial mycolic acids. In mycobacteria, the biosynthetic pathway starts with de novo synthesis and elongation of fatty acids by FAS I and FAS II, respectively. FAS II products undergo further elongation, desaturation and modification to produce meromycolic acids, while carboxylation of very-long-chain acyl-CoA further elongated by FAS I yields carboxyacyl-CoA (alpha-branch). Mycolic beta-ketoester formed by condensation of the activated meromycolic chain and the carboxylated acyl chain, upon reduction, leads to the mature mycolate, TMM (trehalose monomycolate). Mycolyltransferase (Ag85) then catalyzes the transfer of a mycolate from TMM to the cell wall arabinogalactan and to other TMMs to form mAGP and TDM (trehalose dimycolate), respectively.

Reactions:
* Malonyl-CoA + Acyl-carrier protein => Malonyl-[acyl-carrier protein]. Malonyl-CoA + Acyl-carrier protein <=> CoA + Malonyl-[acyl-carrier protein] (R01626, EC 2.3.1.39). Catalysed by [acyl-carrier-protein] S-malonyltransferase: fabD (G5S35_09995).
* Apo-[acyl-carrier protein] => Acyl-carrier protein. CoA + Apo-[acyl-carrier protein] <=> Adenosine 3',5'-bisphosphate + Acyl-carrier protein (R01625, EC 2.7.8.7). Catalysed by holo-[acyl-carrier protein] synthase: G5S35_09915.

Compounds on the reference map, across all species:
Acetyl-CoA; D-Glucose; Malonyl-CoA; Acyl-carrier protein; alpha,alpha-Trehalose; Malonyl-[acyl-carrier protein]; Long-chain acyl-CoA; Apo-[acyl-carrier protein]; Long-chain acyl-[acyl-carrier protein]; Very-long-chain acyl-CoA; Glucose monomycolate; Very-long-chain alpha-carboxyacyl-CoA; Long-chain 3-oxoacyl-[acyl-carrier protein]; Long-chain (3R)-3-hydroxyacyl-[acyl-carrier protein]; Long-chain trans-2-enoyl-[acyl-carrier protein]; Very-long-chain acyl-[acyl-carrier protein]; Very-long-chain 3-oxoacyl-[acyl-carrier protein]; Very-long-chain (3R)-3-hydroxyacyl-[acyl-carrier protein]; Very-long-chain trans-2-enoyl-[acyl-carrier protein]; Ultra-long-chain mono-unsaturated acyl-[acyl-carrier protein]; Ultra-long-chain mono-unsaturated 3-oxo-fatty acyl-[acyl-carrier protein]; Ultra-long-chain mono-unsaturated (3R)-3-hydroxyacyl-[acyl-carrier protein]; Ultra-long-chain mono-unsaturated trans-2-enoyl-[acyl-carrier protein]; Ultra-long-chain di-unsaturated acyl-[acyl-carrier protein]; Ultra-long-chain di-unsaturated 3-oxo-fatty acyl-[acyl-carrier protein]; Ultra-long-chain di-unsaturated (3R)-3-hydroxyacyl-[acyl-carrier protein]; Ultra-long-chain di-unsaturated trans-2-enoyl-[acyl-carrier protein]; Meromycolic acid; Meromycoloyl-[acp Pks13]; Trehalose mycolic-beta-ketoester; Trehalose monomycolate; Trehalose dimycolate; Mycolic acid; mAGP

Related pathways:
* Fatty acid biosynthesis; Starch and sucrose metabolism
